Chorismate biosynthesis in Desulfoprunum benzoelyticum

Class: Metabolic intermediate biosynthesis. Proteins placed by automatic annotation (unreviewed entries).

Sub-pathway: chorismate from D-erythrose 4-phosphate and phosphoenolpyruvate
Step 2 of 7: 3-dehydroquinate synthase (EC 4.2.3.4). Genes: aroB (HNQ81_000459, A0A840ULU9)
  7-phospho-2-dehydro-3-deoxy-D-arabino-heptonate = 3-dehydroquinate + phosphate [RHEA:21968]
Step 3 of 7: 3-dehydroquinate dehydratase (EC 4.2.1.10). Genes: aroD (HNQ81_000332, A0A840ULZ8)
  3-dehydroquinate = 3-dehydroshikimate + H2O [RHEA:21096]
Step 4 of 7: shikimate dehydrogenase (NADP(+)) (EC 1.1.1.25). Genes: aroE (HNQ81_002938, A0A840USJ8)
  shikimate + NADP(+) = 3-dehydroshikimate + NADPH + H(+) [RHEA:17737]
Step 5 of 7: shikimate kinase (EC 2.7.1.71). Genes: aroK (HNQ81_000331, A0A840UTC8), aroK (HNQ81_000395, A0A840UVE0)
  shikimate + ATP = 3-phosphoshikimate + ADP + H(+) [RHEA:13121]
Step 6 of 7: 3-phosphoshikimate 1-carboxyvinyltransferase (EC 2.5.1.19). Genes: aroA (HNQ81_002939, A0A840V2Y1)
  3-phosphoshikimate + phosphoenolpyruvate = 5-O-(1-carboxyvinyl)-3-phosphoshikimate + phosphate [RHEA:21256]
Step 7 of 7: chorismate synthase (EC 4.2.3.5). Genes: aroC (HNQ81_000635, A0A840UMS5)
  5-O-(1-carboxyvinyl)-3-phosphoshikimate = chorismate + phosphate [RHEA:21020]
